Organism: Streptomyces mangrovisoli. Proteins placed by automatic annotation (unreviewed entries).

Member: 2-phospho-L-lactate transferase (EC 2.7.8.28). Genes: fbiA (WN71_032200, A0A1J4NRB2)
  enolpyruvoyl-2-diphospho-5'-guanosine + 7,8-didemethyl-8-hydroxy-5-deazariboflavin = dehydro coenzyme F420-0 + GMP + H(+) [RHEA:27510]
Member: phosphoenolpyruvate guanylyltransferase (EC 2.7.7.105). Genes: fbiD (WN71_021000, A0A1J4NV52)
  phosphoenolpyruvate + GTP + H(+) = enolpyruvoyl-2-diphospho-5'-guanosine + diphosphate [RHEA:30519]
Member: coenzyme F420-0:L-glutamate ligase (EC 6.3.2.31); coenzyme F420-1:gamma-L-glutamate ligase (EC 6.3.2.34); dehydro coenzyme F420 reductase (EC 1.3.8.17). Genes: fbiB (WN71_032205, A0A1J4NN85)
  oxidized coenzyme F420-0 + GTP + L-glutamate = oxidized coenzyme F420-1 + GDP + phosphate + H(+) [RHEA:30555]
  oxidized coenzyme F420-1 + GTP + L-glutamate = oxidized coenzyme F420-2 + GDP + phosphate + H(+) [RHEA:30523]
  oxidized coenzyme F420-0 + FMN + H(+) = dehydro coenzyme F420-0 + FMNH2 [RHEA:60360]

Pathway: coenzyme F420 biosynthesis (cofactor biosynthesis) in Streptomyces mangrovisoli.
